Organism: Blastococcus saxobsidens DD2. Proteins placed by automatic annotation (unreviewed entries).

Sub-pathway: L-histidine from 5-phospho-alpha-D-ribose 1-diphosphate
Step 1 of 9: ATP phosphoribosyltransferase (EC 2.4.2.17). Genes: hisG (BLASA_2383, H6RVL2)
  1-(5-phospho-beta-D-ribosyl)-ATP + diphosphate = 5-phospho-alpha-D-ribose 1-diphosphate + ATP [RHEA:18473]
Step 2 of 9: phosphoribosyl-ATP diphosphatase (EC 3.6.1.31). Genes: hisE (BLASA_2382, H6RVL1)
  1-(5-phospho-beta-D-ribosyl)-ATP + H2O = 1-(5-phospho-beta-D-ribosyl)-5'-AMP + diphosphate + H(+) [RHEA:22828]
Step 3 of 9: phosphoribosyl-AMP cyclohydrolase (EC 3.5.4.19); phosphoribosyl-ATP diphosphatase (EC 3.6.1.31). Genes: hisI (BLASA_2274, H6RUL3)
  1-(5-phospho-beta-D-ribosyl)-5'-AMP + H2O = 1-(5-phospho-beta-D-ribosyl)-5-[(5-phospho-beta-D-ribosylamino)methylideneamino]imidazole-4-carboxamide [RHEA:20049]
  1-(5-phospho-beta-D-ribosyl)-ATP + H2O = 1-(5-phospho-beta-D-ribosyl)-5'-AMP + diphosphate + H(+) [RHEA:22828]
Step 4 of 9: 1-(5-phosphoribosyl)-5-[(5-phosphoribosylamino)methylideneamino]imidazole-4-carboxamide isomerase (EC 5.3.1.16). Genes: priA (BLASA_2265, H6RUK4)
  1-(5-phospho-beta-D-ribosyl)-5-[(5-phospho-beta-D-ribosylamino)methylideneamino]imidazole-4-carboxamide = 5-[(5-phospho-1-deoxy-D-ribulos-1-ylimino)methylamino]-1-(5-phospho-beta-D-ribosyl)imidazole-4-carboxamide [RHEA:15469]
Step 5 of 9: imidazole glycerol-phosphate synthase (EC 4.3.2.10). Genes: hisF (BLASA_2267, H6RUK6)
  5-[(5-phospho-1-deoxy-D-ribulos-1-ylimino)methylamino]-1-(5-phospho-beta-D-ribosyl)imidazole-4-carboxamide + L-glutamine = D-erythro-1-(imidazol-4-yl)glycerol 3-phosphate + 5-amino-1-(5-phospho-beta-D-ribosyl)imidazole-4-carboxamide + L-glutamate + H(+) [RHEA:24793]
Step 5 of 9: imidazole glycerol-phosphate synthase (EC 4.3.2.10); glutaminase (EC 3.5.1.2). Genes: hisH (BLASA_2261, H6RUK0)
  5-[(5-phospho-1-deoxy-D-ribulos-1-ylimino)methylamino]-1-(5-phospho-beta-D-ribosyl)imidazole-4-carboxamide + L-glutamine = D-erythro-1-(imidazol-4-yl)glycerol 3-phosphate + 5-amino-1-(5-phospho-beta-D-ribosyl)imidazole-4-carboxamide + L-glutamate + H(+) [RHEA:24793]
  L-glutamine + H2O = L-glutamate + NH4(+) [RHEA:15889]
Step 6 of 9: imidazoleglycerol-phosphate dehydratase (EC 4.2.1.19). Genes: hisB (BLASA_2259, H6RUJ8)
  D-erythro-1-(imidazol-4-yl)glycerol 3-phosphate = 3-(imidazol-4-yl)-2-oxopropyl phosphate + H2O [RHEA:11040]
Step 7 of 9: histidinol-phosphate transaminase (EC 2.6.1.9). Genes: hisC (BLASA_2258, H6RUJ7)
  L-histidinol phosphate + 2-oxoglutarate = 3-(imidazol-4-yl)-2-oxopropyl phosphate + L-glutamate [RHEA:23744]
Step 8 of 9: histidinol-phosphatase (EC 3.1.3.15). Genes: BLASA_4020 (H6RJZ2), BLASA_0156 (H6RKD0)
  L-histidinol phosphate + H2O = L-histidinol + phosphate [RHEA:14465]
Step 9 of 9: histidinol dehydrogenase (EC 1.1.1.23). Genes: hisD (BLASA_2257, H6RUJ6)
  L-histidinol + 2 NAD(+) + H2O = L-histidine + 2 NADH + 3 H(+) [RHEA:20641]

Pathway: L-histidine biosynthesis (amino-acid biosynthesis) in Blastococcus saxobsidens DD2.
